Pyridoxal 5'-phosphate salvage in Camelus ferus

Class: Cofactor metabolism. Proteins placed by automatic annotation (unreviewed entries).

Sub-pathway: pyridoxal 5'-phosphate from pyridoxal
Step 1 of 1: pyridoxal kinase (EC 2.7.1.35). Genes: PDXK (A0A8B8UD68)
  pyridoxal + ATP = pyridoxal 5'-phosphate + ADP + H(+) [RHEA:10224]
  pyridoxamine + ATP = pyridoxamine 5'-phosphate + ADP + H(+) [RHEA:25104]
  pyridoxine + ATP = pyridoxine 5'-phosphate + ADP + H(+) [RHEA:25108]
Step 1 of 1: pyridoxal kinase (EC 2.7.1.35). Genes: PDXK (A0A8B8UD42)
  pyridoxal + ATP = pyridoxal 5'-phosphate + ADP + H(+) [RHEA:10224]
  pyridoxine + ATP = pyridoxine 5'-phosphate + ADP + H(+) [RHEA:25108]
  pyridoxamine + ATP = pyridoxamine 5'-phosphate + ADP + H(+) [RHEA:25104]

Sub-pathway: pyridoxal 5'-phosphate from pyridoxine 5'-phosphate
Step 1 of 1: pyridoxal 5'-phosphate synthase (EC 1.4.3.5). Genes: PNPO (A0A8B6Y8H2)
  pyridoxine 5'-phosphate + O2 = pyridoxal 5'-phosphate + H2O2 [RHEA:15149]
  pyridoxamine 5'-phosphate + O2 + H2O = pyridoxal 5'-phosphate + H2O2 + NH4(+) [RHEA:15817]
